One subsystem of EMBL GEMs Desulfuribacillus alkaliarsenatis AHT28, a genome-scale metabolic model of Desulfuribacillus alkaliarsenatis AHT28: 6 reactions and 7 genes.
The model file names no subsystems; reactions are grouped by the subsystem or pathway that their identifiers have in BiGG, VMH, KEGG or MetaCyc, so a group may be only a fragment of its pathway.

reaction | equation | compartment | EC | gene rule | PMID
Acetate kinase | Acetate + ATP <-> Acetyl phosphate + ADP | cytosol | 2.7.2.15 | WP_069643912.1 | -
Acetyl-CoA synthetase | Acetate + ATP + CoA -> Acetyl-CoA + AMP + Diphosphate | cytosol | 6.2.1.1 | WP_069641751.1 | -
Acetaldehyde dehydrogenase (acetylating) | Acetaldehyde + CoA + NAD+ <-> Acetyl-CoA + H+ + NADH | cytosol | 1.2.1.10 | WP_069642596.1 | -
Alcohol dehydrogenase (ethanol) | Ethanol + NAD+ <-> Acetaldehyde + H+ + NADH | cytosol | 1.1.1.71 | WP_069644433.1 | -
Lactate racemase | L-Lactate <-> D-Lactate | cytosol | 5.1.2.1 | WP_069643269.1 | -
Oxaloacetate decarboxylase | H+ + Oxaloacetate -> CO2 + Pyruvate | cytosol | 4.1.1.3 | WP_069644020.1 or (WP_069644020.1 and WP_069644021.1) | -

Subsystem: Pyruvate metabolism